Menaquinone biosynthesis in Amycolatopsis albispora

Class: Quinol/quinone metabolism. Proteins placed by automatic annotation (unreviewed entries).

Sub-pathway: menaquinol from 1,4-dihydroxy-2-naphthoate
Step 1 of 2: 1,4-dihydroxy-2-naphthoate polyprenyltransferase (EC 2.5.1.74). Genes: menA (A4R43_33015, A0A344LF43)
  an all-trans-polyprenyl diphosphate + 1,4-dihydroxy-2-naphthoate + H(+) = a 2-demethylmenaquinol + CO2 + diphosphate [RHEA:26478]
Step 2 of 2: demethylmenaquinone methyltransferase (EC 2.1.1.163). Genes: menG (A4R43_33070, A0A344LF53)
  a 2-demethylmenaquinol + S-adenosyl-L-methionine = a menaquinol + S-adenosyl-L-homocysteine + H(+) [RHEA:42640]

Not placed at a step:
Member: o-succinylbenzoate synthase (EC 4.2.1.113). Genes: menC (A4R43_26050, A0A344LL79)
  (1R,6R)-6-hydroxy-2-succinyl-cyclohexa-2,4-diene-1-carboxylate = 2-succinylbenzoate + H2O [RHEA:10196]
Member: 2-succinyl-5-enolpyruvyl-6-hydroxy-3-cyclohexene-1-carboxylic-acid synthase (EC 2.2.1.9). Genes: menD (A4R43_33035, A0A344LF47)
  isochorismate + 2-oxoglutarate + H(+) = 5-enolpyruvoyl-6-hydroxy-2-succinyl-cyclohex-3-ene-1-carboxylate + CO2 [RHEA:25593]
Member: 1,4-dihydroxy-2-naphthoyl-CoA synthase (EC 4.1.3.36). Genes: menB (A4R43_33030, A0A344LF46)
  2-succinylbenzoyl-CoA + H(+) = 1,4-dihydroxy-2-naphthoyl-CoA + H2O [RHEA:26562]
Other members. Genes: A4R43_40780 (A0A344LIX9)
